One subsystem of EMBL GEMs Methylophaga lonarensis MPL, a genome-scale metabolic model of Methylophaga lonarensis MPL: 15 reactions and 11 genes.
The model file names no subsystems; reactions are grouped by the subsystem or pathway that their identifiers have in BiGG, VMH, KEGG or MetaCyc, so a group may be only a fragment of its pathway.

- H+ + 2 Pyruvate -> (S)-2-Acetolactate + CO2 in the cytosol. Acetolactate synthase (EC 2.2.1.6), encoded by WP_009726048.1 and WP_009726049.1.
- (R)-2,3-Dihydroxy-3-methylbutanoate + NADP+ <-> (S)-2-Acetolactate + H+ + NADPH in the cytosol. Ketol-acid reductoisomerase (2,3-dihydroxy-3-methylbutanoate) (EC 1.1.1.86), encoded by WP_009726050.1.
- (R)-2,3-Dihydroxy-3-methylbutanoate -> 3-Methyl-2-oxobutanoate + H2O in the cytosol. Dihydroxy-acid dehydratase (2,3-dihydroxy-3-methylbutanoate) (EC 4.2.1.9), encoded by WP_009725277.1.
- 3-Methyl-2-oxobutanoate + Acetyl-CoA + H2O -> 3-Carboxy-3-hydroxy-4-methylpentanoate + CoA + H+ in the cytosol. 2-isopropylmalate synthase (EC 2.3.3.13), encoded by WP_009726052.1 or WP_009727164.1.
- 2-Isopropylmaleate + H2O <-> 3-Carboxy-3-hydroxy-4-methylpentanoate in the cytosol. 2-isopropylmalate hydratase (EC 4.2.1.33), encoded by WP_009725407.1 and WP_009725987.1.
- 2-Oxoglutarate + L-Valine <-> 3-Methyl-2-oxobutanoate + L-Glutamate in the cytosol. Valine transaminase (EC 2.6.1.6), encoded by WP_040576744.1.
- 2-Oxoglutarate + L-Isoleucine <-> (S)-3-Methyl-2-oxopentanoate + L-Glutamate in the cytosol. Isoleucine transaminase (EC 2.6.1.42), encoded by WP_040576744.1.
- 4-Methyl-2-oxopentanoate + L-Glutamate -> 2-Oxoglutarate + L-Leucine in the cytosol. Leucine transaminase (irreversible) (EC 2.6.1.67), encoded by WP_040576744.1.
- 3-Carboxy-2-hydroxy-4-methylpentanoate + NAD+ -> 3-Carboxy-4-methyl-2-oxopentanoate + H+ + NADH in the cytosol. 3-isopropylmalate dehydrogenase (EC 1.1.1.85), encoded by WP_009725986.1.
- 3-Carboxy-4-methyl-2-oxopentanoate + H+ -> 4-Methyl-2-oxopentanoate + CO2 in the cytosol. 2-Oxo-4-methyl-3-carboxypentanoate decarboxylation (EC 1.1.1.85), spontaneous (no gene).
- 3-Carboxy-2-hydroxy-4-methylpentanoate <-> 2-Isopropylmaleate + H2O in the cytosol. 3-isopropylmalate dehydratase (EC 4.2.1.33), encoded by WP_009725407.1 and WP_009725987.1.
- L-Threonine -> 2-Oxobutanoate + Ammonium in the cytosol. L-threonine deaminase (EC 4.3.1.19), encoded by WP_009727258.1.
- 2-Oxobutanoate + H+ + Pyruvate -> (S)-2-Aceto-2-hydroxybutanoate + CO2 in the cytosol. 2-aceto-2-hydroxybutanoate synthase (EC 2.2.1.6), encoded by WP_009726048.1 and WP_009726049.1.
- (S)-2-Aceto-2-hydroxybutanoate + H+ + NADPH <-> (R)-2,3-Dihydroxy-3-methylpentanoate + NADP+ in the cytosol. Ketol-acid reductoisomerase (2-Acetolactate) (EC 1.1.1.86), encoded by WP_009726050.1.
- (R)-2,3-Dihydroxy-3-methylpentanoate -> (S)-3-Methyl-2-oxopentanoate + H2O in the cytosol. Dihydroxy-acid dehydratase (2,3-dihydroxy-3-methylpentanoate) (EC 4.2.1.9), encoded by WP_009725277.1.

Genes: WP_009726048.1, WP_009726049.1, WP_009725277.1, WP_040576744.1, WP_009725986.1, WP_009725407.1, WP_009725987.1, WP_009726052.1, WP_009727164.1, WP_009726050.1, WP_009727258.1

Subsystem: Valine, leucine, and isoleucine metabolism